# Carbohydrate metabolism > oxidative pentose phosphate pathway > oxidative phase > glucose-6-phosphate dehydrogenase

Organism: Beta vulgaris
Source: MapMan bin assignment (PLAZA 5.0)

Genes assigned to this bin (4):
EL10Ac1g01553, EL10Ac4g09520, EL10Ac6g13541, EL10Ac9g22686

Identifier: 3.9.1.1
Parent bin: Carbohydrate metabolism > oxidative pentose phosphate pathway > oxidative phase
